# Araip.6UE4Z targets

Organism: Arachis ipaensis
Source: PlantRegMap
Method: promoter motif matches that lie in conserved elements or pass the FunTFBS conservation filter

Targets with a functional binding site (FunTFBS) (43):
Araip.087CG, Araip.0DH7Y, Araip.0X1KS, Araip.16NHL, Araip.2179M, Araip.23WVH, Araip.67CNA, Araip.7M3FG, Araip.7Y4EB, Araip.B1KUZ, Araip.B5DCI, Araip.B7MSZ, Araip.BZZ02, Araip.CYD8C, Araip.DQI4G, Araip.EZI68, Araip.F59A9, Araip.G69HL, Araip.GJ91G, Araip.HL225, Araip.I0Q70, Araip.K3LML, Araip.K8H4V, Araip.KV1LB, Araip.LLX1Z,
Araip.LZ8HP, Araip.MDT5U, Araip.N8F5H, Araip.N9QES, Araip.NE3RP, Araip.NF9ZR, Araip.P576G, Araip.QK802, Araip.RXS17, Araip.TW3ES, Araip.V6DM9, Araip.VKS7X, Araip.Y1XIM, Araip.Y8RPI, Araip.YAQ7X, Araip.YU72R, Araip.Z1DZY, Araip.Z5712

Targets with a motif in a conserved element (297):
Araip.JA7E6, Araip.X1TLV, Araip.RZ21P, Araip.0T13B, Araip.EM257, Araip.FB7A7, Araip.HL1JU, Araip.H4Q41, Araip.ASZ2S, Araip.D6MSX, Araip.1S76R, Araip.JPG9U, Araip.MLI5M, Araip.K64CJ, Araip.T7WB5, Araip.714HW, Araip.4M817, Araip.08NIQ, Araip.2U2B9, Araip.YPV1U, Araip.WB0T6, Araip.I6EYC, Araip.0W4C0, Araip.Y3EN4, Araip.RKM6K,
Araip.RK9DU, Araip.887KB, Araip.Z9UVM, Araip.L2WGT, Araip.BZ0SY, Araip.UY14D, Araip.2D6F9, Araip.KUX8J, Araip.VK2VP, Araip.69F45, Araip.K3Q3L, Araip.J3WHP, Araip.T6ICI, Araip.TWR85, Araip.GX3JF, Araip.PU7TT, Araip.TA2YD, Araip.T59TA, Araip.9ND7T, Araip.2LZ3A, Araip.P5GSM, Araip.M9QUH, Araip.NB2RR, Araip.CT3ZS, Araip.S05US,
Araip.D84AH, Araip.A01I6, Araip.7X2IA, Araip.KY5AZ, Araip.UP04B, Araip.20VGU, Araip.HA4J2, Araip.EFH12, Araip.VBB34, Araip.FI70A, Araip.FW1VE, Araip.Q00X2, Araip.LCP2B, Araip.60DVD, Araip.VAX9L, Araip.84AZS, Araip.W41VB, Araip.U7MP3, Araip.U9BPI, Araip.K5R5A, Araip.YFK97, Araip.AY6FQ, Araip.KNL8J, Araip.S3UW2, Araip.Y6A7M,
Araip.Y37JR, Araip.K8FHN, Araip.7FF6A, Araip.4I0AH, Araip.3P0PJ, Araip.J97JQ, Araip.32VY0, Araip.D2NG2, Araip.K33N8, Araip.9W6SR, Araip.9J5CP, Araip.CI38D, Araip.KF4YH, Araip.YQR4C, Araip.KLR8M, Araip.C3C6J, Araip.W00GH, Araip.2G0E8, Araip.JPJ8R, Araip.3UU93, Araip.A8Y20, Araip.HL0YC, Araip.D5C8X, Araip.V9BE8, Araip.GU48U,
Araip.G9LAW, Araip.B5M84, Araip.G6RTW, Araip.188YM, Araip.N3JDF, Araip.F4UUL, Araip.61CYX, Araip.K95FG, Araip.ZW5EG, Araip.MXE66, Araip.45KKN, Araip.75ZKC, Araip.NGA0T, Araip.VD8PY, Araip.TU273, Araip.SH2LK, Araip.4YR0R, Araip.15I1Q, Araip.PY57V, Araip.Z6NL1, Araip.YW7E1, Araip.H9ZRK, Araip.2J5XB, Araip.MC5NI, Araip.S1TFK,
Araip.ZTE2E, Araip.YIH0B, Araip.RW6GJ, Araip.NCE8R, Araip.4Y5NV, Araip.6K2AJ, Araip.60VMW, Araip.C7RM4, Araip.2WD0G, Araip.D6Q60, Araip.3GQ6X, Araip.RL2FG, Araip.K4VGI, Araip.FL5I2, Araip.76DPT, Araip.4IT76, Araip.48FMM, Araip.SJU82, Araip.N987A, Araip.N8VWZ, Araip.SM5EW, Araip.1S2UY, Araip.SH208, Araip.G3NMG, Araip.I8DQ8,
Araip.831BQ, Araip.VJI16, Araip.NW3CH, Araip.6I2WZ, Araip.LLM6Y, Araip.BN4UN, Araip.QDF9I, Araip.B4LS2, Araip.KQ6XY, Araip.KJZ02, Araip.PK1QQ, Araip.CH6PZ, Araip.PN7Y2, Araip.B4S6A, Araip.73735, Araip.MUL99, Araip.PP85N, Araip.NRD23, Araip.DH2TG, Araip.PYH2N, Araip.Q2VGY, Araip.987U1, Araip.5D56G, Araip.39P36, Araip.RS9ZU,
Araip.YGW6K, Araip.F7L5Y, Araip.V60TX, Araip.EC11J, Araip.C1B8C, Araip.Z6XHU, Araip.PYV4S, Araip.85ZXV, Araip.F02DS, Araip.9Y2H9, Araip.179L2, Araip.G11WY, Araip.CAI3H, Araip.DAG84, Araip.NUV8F, Araip.D50ES, Araip.92TT8, Araip.CM2L7, Araip.10FU5, Araip.UZ3PZ, Araip.DT1IR, Araip.Z5ZM7, Araip.Y4YUV, Araip.GWA4Z, Araip.4UU7U,
Araip.A7VQW, Araip.MR8T6, Araip.PN6SP, Araip.0E8VY, Araip.7ZL4W, Araip.BH0CH, Araip.J5K4P, Araip.93ESC, Araip.BG07C, Araip.DH4JX, Araip.XK8YV, Araip.DV2WW, Araip.E2793, Araip.KR1CX, Araip.17DMG, Araip.HVN8B, Araip.IYZ0E, Araip.MAR0Q, Araip.GE7ZX, Araip.II3JP, Araip.0U7X2, Araip.JB20R, Araip.8QN6W, Araip.GXP3N, Araip.9J3NW,
Araip.6338K, Araip.7YZ85, Araip.D5EUA, Araip.VT79P, Araip.191GY, Araip.J4QR2, Araip.RPP1M, Araip.MH0GE, Araip.GEG2J, Araip.LKU3G, Araip.45CYE, Araip.QIQ8W, Araip.ZA5NV, Araip.91DYU, Araip.M33P0, Araip.38GSB, Araip.Z68X5, Araip.10U6A, Araip.ABI5J, Araip.H2BLK, Araip.646Z6, Araip.6MZ14, Araip.SUJ0Y, Araip.UAU44, Araip.QP7G7,
Araip.KA3T9, Araip.4U0PF, Araip.AJL31, Araip.XZ3D1, Araip.42SBA, Araip.RR8Z5, Araip.YN88K, Araip.A9ERB, Araip.D6WDG, Araip.4G9JR, Araip.51VQE, Araip.53HU3, Araip.XJC3R, Araip.0GZ9E, Araip.5A10X, Araip.23CWA, Araip.Z2VYZ, Araip.57VD8, Araip.T2CTI, Araip.FT6YV, Araip.JC1XE, Araip.ZT19F, Araip.MU135, Araip.U880P, Araip.8A8CL,
Araip.74J1S, Araip.E7HBP, Araip.6Q5LU, Araip.M0RYJ, Araip.VPY9T, Araip.V7E0G, Araip.0D8F4, Araip.MI54T, Araip.8AK2V, Araip.J6DER, Araip.S7WEN, Araip.E7307, Araip.RV92P, Araip.V660H, Araip.UE2ZI, Araip.P9L37, Araip.ZV0LA, Araip.13HAY, Araip.2M1DM, Araip.F0NNJ, Araip.GFX1J, Araip.E9VC4
